One subsystem of EMBL GEMs Bacillus gobiensis FJAT 4402, a genome-scale metabolic model of Bacillus gobiensis FJAT 4402: 3 reactions and 2 genes.
The model file names no subsystems; reactions are grouped by the subsystem or pathway that their identifiers have in BiGG, VMH, KEGG or MetaCyc, so a group may be only a fragment of its pathway.

reaction | equation | compartment | EC | gene rule | PMID
Pyruvate carboxylase | ATP + Bicarbonate + Pyruvate → ADP + H+ + Oxaloacetate + Phosphate | cytosol | 6.4.1.1 | WP_053602688.1 | -
Pyruvate dehydrogenase (dihydrolipoamide dehydrogenase) reversible | NAD+ + Dihydrolipoamide → H+ + NADH + Lipoamide | cytosol | 1.8.1.4 | WP_098945230.1 | -
Oxoglutarate dehydrogenase (lipoamide) | 2-Oxoglutarate + H+ + Lipoamide ⇌ CO2 + S Succinyldihydrolipoamide | cytosol | 1.2.4.2 | - | -

Subsystem: TCA cycle